# RNA biosynthesis > RNA polymerase II-dependent transcription > transcription elongation

Organism: Elaeis guineensis
Source: MapMan bin assignment (PLAZA 5.0)

RNA biosynthesis > RNA polymerase II-dependent transcription > transcription elongation > PAF1C transcription initiation and elongation complex (9):
- p5.00_sc00001_p0425
- p5.00_sc00013_p0090
- p5.00_sc00050_p0143
- p5.00_sc00094_p0046
- p5.00_sc00095_p0032
- p5.00_sc00122_p0040
- p5.00_sc00210_p0010
- p5.00_sc00306_p0003
- p5.00_sc00856_p0001

RNA biosynthesis > RNA polymerase II-dependent transcription > transcription elongation > ELONGATOR transcription elongation complex (7):
- p5.00_sc00008_p0312
- p5.00_sc00003_p0096
- p5.00_sc00099_p0075
- p5.00_sc00051_p0117
- p5.00_sc00155_p0019
- p5.00_sc00121_p0097
- p5.00_sc00004_p0336

RNA biosynthesis > RNA polymerase II-dependent transcription > transcription elongation > SPT4-SPT5 transcription elongation complex (3):
p5.00_sc00037_p0016, p5.00_sc00005_p0052, p5.00_sc00054_p0022

RNA biosynthesis > RNA polymerase II-dependent transcription > transcription elongation > SPT6-IWS1 transcription elongation complex (4):
- p5.00_sc00086_p0055
- p5.00_sc00200_p0018
- p5.00_sc00069_p0054
- p5.00_sc00003_p0020

RNA biosynthesis > RNA polymerase II-dependent transcription > transcription elongation > regulatory protein (MINIYO) (1):
- p5.00_sc00001_p0031

RNA biosynthesis > RNA polymerase II-dependent transcription > transcription elongation > TFIIs transcription elongation factor (2):
- p5.00_sc00003_p0324
- p5.00_sc00015_p0055

Identifier: 15.3.5
Parent bin: RNA biosynthesis > RNA polymerase II-dependent transcription
Child terms with annotated genes: RNA biosynthesis > RNA polymerase II-dependent transcription > transcription elongation > PAF1C transcription initiation and elongation complex (9); RNA biosynthesis > RNA polymerase II-dependent transcription > transcription elongation > ELONGATOR transcription elongation complex (7); RNA biosynthesis > RNA polymerase II-dependent transcription > transcription elongation > SPT4-SPT5 transcription elongation complex (3); RNA biosynthesis > RNA polymerase II-dependent transcription > transcription elongation > SPT6-IWS1 transcription elongation complex (4); RNA biosynthesis > RNA polymerase II-dependent transcription > transcription elongation > regulatory protein (MINIYO) (1); RNA biosynthesis > RNA polymerase II-dependent transcription > transcription elongation > TFIIs transcription elongation factor (2)
